Viral life cycle - HIV-1 - Podospora anserina
KEGG pathway pan03250
Organism: Podospora anserina (Eukaryotes > Fungi > Ascomycetes > Sordariomycetes)
Projected from a reference pathway through KEGG orthologs, so not all of it need apply to this organism.
Class: Genetic Information Processing > Information processing in viruses

Interactions and regulation (reference wiring, genes placed by orthology)
  PODANSg3213 [HGS] binds PODANSg763 [TSG101].
  PODANSg10000 [RAN] binds PODANSg6664 [XPO1].

Genes
  PODANSg4663: hypothetical protein [K09578; EC 5.2.1.8]
  PODANSg5238: hypothetical protein [K11648]
  PODANSg3650: hypothetical protein [K15436]
  PODANSg3638: hypothetical protein [K06062; EC 2.3.1.48]
  PODANSg09593: hypothetical protein [K06062; EC 2.3.1.48]
  PODANSg09687: hypothetical protein [K15183]
  PODANSg9089: hypothetical protein [K15171]
  PODANSg1982: hypothetical protein [K15172]
  PODANSg6664: hypothetical protein [K14290]
  PODANSg10000: hypothetical protein [K07936]
  PODANSg3213: hypothetical protein [K12182]
  PODANSg763: hypothetical protein [K12183]
  PODANSg6734: hypothetical protein [K12195]
  PODANSg8031: hypothetical protein [K12194]
  PODANSg1354: hypothetical protein [K12200]
  PODANSg1405: hypothetical protein [K12196]
